A KEGG organism pathway
Organism: Ruminococcus albus (Prokaryotes > Bacteria > Clostridia > Ruminococcus)
Projected from a reference pathway through KEGG orthologs, so not all of it need apply to this organism.
Only part of this genome's gene assignments is listed here.

Reaction sequence 1
1. Acetyl-CoA <=> Acetyl phosphate. Acetyl-CoA + Orthophosphate <=> CoA + Acetyl phosphate (R00230, EC 2.3.1.8). Catalysed by phosphate acetyltransferase: Rumal_0279.
2. Acetyl phosphate <=> Acetate. ATP + Acetate <=> ADP + Acetyl phosphate (R00315, EC 2.7.2.1). Catalysed by acetate kinase: Rumal_1651.

The pathway described above: Taurine and hypotaurine metabolism - Ruminococcus albus
KEGG pathway ral00430
Class: Metabolism > Metabolism of other amino acids

Modules complete in this genome
- Phosphate acetyltransferase-acetate kinase pathway, acetyl-CoA => acetate (M00579)
